Mycolic acid biosynthesis - Galbibacter sp. BG1
KEGG pathway gaa00074
Organism: Galbibacter sp. BG1 (Prokaryotes > Bacteria > Bacteroidota > Galbibacter)
Projected from a reference pathway through KEGG orthologs, so not all of it need apply to this organism.
Only part of this genome's gene assignments is listed here.
Class: Metabolism > Lipid metabolism

[Reactions]
Malonyl-CoA + Acyl-carrier protein => Malonyl-[acyl-carrier protein]. Malonyl-CoA + Acyl-carrier protein <=> CoA + Malonyl-[acyl-carrier protein] (R01626, EC 2.3.1.39). Catalysed by [acyl-carrier-protein] S-malonyltransferase: fabD (HX109_07845).

[Other genes on the map]
HX109_06970: acyl-ACP desaturase [K03921; EC 1.14.19.2, 1.14.19.11, 1.14.19.26]
